Riboflavin biosynthesis in Clostridium vincentii

Class: Cofactor biosynthesis. Proteins placed by automatic annotation (unreviewed entries).

Sub-pathway: 2-hydroxy-3-oxobutyl phosphate from D-ribulose 5-phosphate
Step 1 of 1: 3,4-dihydroxy-2-butanone-4-phosphate synthase (EC 4.1.99.12); GTP cyclohydrolase II (EC 3.5.4.25). Genes: ribBA (CLVI_02960, A0A2T0BKF3)
  D-ribulose 5-phosphate = (2S)-2-hydroxy-3-oxobutyl phosphate + formate + H(+) [RHEA:18457]
  GTP + 4 H2O = 2,5-diamino-6-hydroxy-4-(5-phosphoribosylamino)-pyrimidine + formate + 2 phosphate + 3 H(+) [RHEA:23704]

Sub-pathway: 5-amino-6-(D-ribitylamino)uracil from GTP
Step 2 of 4: diaminohydroxyphosphoribosylaminopyrimidine deaminase (EC 3.5.4.26); 5-amino-6-(5-phosphoribosylamino)uracil reductase (EC 1.1.1.193). Genes: ribD (CLVI_02940, A0A2T0BKE7)
  2,5-diamino-6-hydroxy-4-(5-phosphoribosylamino)-pyrimidine + H2O + H(+) = 5-amino-6-(5-phospho-D-ribosylamino)uracil + NH4(+) [RHEA:21868]
  5-amino-6-(5-phospho-D-ribitylamino)uracil + NADP(+) = 5-amino-6-(5-phospho-D-ribosylamino)uracil + NADPH + H(+) [RHEA:17845]

Sub-pathway: riboflavin from 2-hydroxy-3-oxobutyl phosphate and 5-amino-6-(D-ribitylamino)uracil
Step 1 of 2: 6,7-dimethyl-8-ribityllumazine synthase (EC 2.5.1.78). Genes: ribH (CLVI_02970, A0A2T0BKF2)
  (2S)-2-hydroxy-3-oxobutyl phosphate + 5-amino-6-(D-ribitylamino)uracil = 6,7-dimethyl-8-(1-D-ribityl)lumazine + phosphate + 2 H2O + H(+) [RHEA:26152]
